EMBL GEMs Kurthia huakuii LAM0618: Amino Acid Metabolism
Organism: Kurthia huakuii LAM0618
4 reactions and 5 genes.
The model file names no subsystems; reactions are grouped by the subsystem or pathway that their identifiers have in BiGG, VMH, KEGG or MetaCyc, so a group may be only a fragment of its pathway.

1. L-alanine dehydrogenase (ALAD_L), EC 1.4.1.1
   L-Alanine + H2O + NAD+ => H+ + NADH + Ammonium + Pyruvate  (cytosol)
   Genes: WP_029499459.1

2. Carboxyspermidine dehydrogenase (CSPMDDH), EC 1.5.1.43
   L-Aspartate 4-semialdehyde + H+ + NADPH + Putrescine => H2O + NADP+ + Carboxyspermidine  (cytosol)
   Genes: WP_029498619.1

3. Carboxynorspermidine decarboxylase (CSPMDDC), EC 4.1.1.96
   H+ + Carboxyspermidine => CO2 + Spermidine  (cytosol)
   Genes: WP_029498620.1

4. Ornithine transacetylase (ORNTAC), EC 2.3.1.35
   N2-Acetyl-L-ornithine + L-Glutamate <=> N-Acetyl-L-glutamate + Ornithine  (cytosol)
   Genes: WP_029499045.1 or WP_051392456.1

Genes: WP_029499459.1, WP_029498620.1, WP_029498619.1, WP_029499045.1, WP_051392456.1